L-Alanine Metabolism (SMP0496961)

Organism: Vibrio fluvialis PG41
Category: Metabolite Pathway / Metabolic
Propagated by homology from SMP0000810

Description:
L-alanine is an essential component of proteins and peptidoglycan. The latter also contains about three molecules of D-alanine for every L-alanine. Only about 10 percent of the total alanine synthesized flows into peptidoglycan.There are at least 3 ways to begin the biosynthesis of alanine. The first method for alanine biosynthesis begins with L-cysteine produced from L-cysteine biosynthesis pathway. L-cysteine reacts with an [L-cysteine desulfurase] L-cysteine persulfide through a cysteine desulfurase resulting in a release of [L-cysteine desulfurase] l-cysteine persulfide and L-alanine. The second method starts with pyruvic acid reacting with L-glutamic acid through a glutamate-pyruvate aminotransferase resulting in a oxoglutaric acid and L-alanine. The third method starts with L-glutamic acid interacting with Alpha-ketoisovaleric acid through a valine transaminase resulting in an oxoglutaric acid and L-valine. L-valine reacts with pyruvic acid through a valine-pyruvate aminotransferase resulting Alpha-ketoisovaleric acid and L-alanine. This first step of the pathway, which can be catalyzed by either of two racemases (biosynthetic or catabolic), also serves an essential role in biosynthesis because its product, D-alanine, is an essential component of cell wall peptidoglycan (murein). D-alanine is metabolized by an ATP driven D-alanine ligase A and B resulting in D-alanyl-D-alanine. This product is incorporated into the peptidoglycan biosynthesis. L-alanine is metabolized with alanine racemase, either catabolic or metabolic resulting in a D-alanine. This compound reacts with water and a quinone through a D-amino acid dehydrogenase resulting in Pyruvic acid, hydroquinone and ammonium, thus entering the central metabolism and thereby can serve as a total source of carbon and energy. The role of the dadX racemase is degradative and dadX racemase can be induced by alanine and is subject to catabolite repression.

Proteins:
D-alanine--D-alanine ligase; Aspartate aminotransferase; Branched-chain-amino-acid aminotransferase; Cysteine desulfurase IscS; Pyruvate dehydrogenase

Genes in the diagram:
L910_4687, L910_3117, L910_3099, ilvE, dadA, iscS, L910_3495

Compounds and other labels in the diagram:
Adenosine diphosphate; Adenosine triphosphate; Ammonium; an [L-cysteine desulfurase] L-cysteine persulfide; D-Alanine; D-Alanyl-D-alanine; Hydroquinone; L-Alanine; L-Cysteine;  L-Glutamate; L-Glutamic acid; L-Valine; Oxoglutaric acid; Phosphate; Pyruvic acid; quinol; Quinone; Water; α-Ketoisovaleric acid

Reactions among these elements:
1. D-Alanine + Water + Quinone => Ammonium + Pyruvic acid + Hydroquinone; enzyme: D-amino acid dehydrogenase
2. L-Alanine + Oxoglutaric acid => Pyruvic acid + L-Glutamic acid; enzyme: Alanine transaminase